N-acetylneuraminate metabolism in Adineta steineri

Class: Amino-sugar metabolism. Proteins placed by automatic annotation (unreviewed entries).

Member: CMP-N-acetylneuraminate monooxygenase (EC 1.14.18.2). Genes: QVE165_LOCUS33385 (A0A814SWB0)
  CMP-N-acetyl-beta-neuraminate + 2 Fe(II)-[cytochrome b5] + O2 + 2 H(+) = CMP-N-glycoloyl-beta-neuraminate + 2 Fe(III)-[cytochrome b5] + H2O [RHEA:16145]
